Target: A6K6P4
Organism: Rattus norvegicus (translated from human by orthology)
Identifier: A6K6P4

Regulation collected from pathway and interaction resources:
- Foxp3 regulates transcription of A6K6P4 [HTRIdb; PMID 20554955]